Spermidine biosynthesis in Azoarcus indigens

Class: Amine and polyamine biosynthesis. Proteins placed by automatic annotation (unreviewed entries).

Sub-pathway: spermidine from putrescine
Step 1 of 1: spermidine synthase (EC 2.5.1.16). Genes: speE (C7389_13114, A0A4R6DKU0)
  S-adenosyl 3-(methylsulfanyl)propylamine + putrescine = S-methyl-5'-thioadenosine + spermidine + H(+) [RHEA:12721]
